Organism: Mus musculus (translated from human by orthology)
Modification: phosphorylation
Evidence: text mining, prediction, high-throughput screens or automatic expansion of pathway diagrams; not curated as such by hand; the effect may be indirect

Proteins and sites reported downstream:
- Myc: Thr58 [REACH; PMID 27840026]

Upstream protein: Cry2
Protein name: Cryptochrome-2